A KEGG organism pathway
Organism: Mesorhizobium onobrychidis (Prokaryotes > Bacteria > Alphaproteobacteria > Mesorhizobium)
The steps and any description are KEGG's general ones. This genome's genes are matched to them by orthology.

Genes:
* rpoB (IHQ72_22540): DNA-directed RNA polymerase subunit beta [K03043; EC 2.7.7.6]
* rpoC (IHQ72_22535): DNA-directed RNA polymerase subunit beta' [K03046; EC 2.7.7.6]
* IHQ72_22375: DNA-directed RNA polymerase subunit alpha [K03040; EC 2.7.7.6]
* IHQ72_26185: DNA-directed RNA polymerase subunit omega [K03060; EC 2.7.7.6]

This pathway is RNA polymerase - Mesorhizobium onobrychidis.
KEGG pathway moh03020
Class: Genetic Information Processing > Transcription
